Malonyl-CoA biosynthesis in Varanus komodoensis

Class: Lipid metabolism. Proteins placed by automatic annotation (unreviewed entries).

Other members. Genes: ACACB (A0A8D2LTF3), ENSVKKG00000018225.1 (A0A8D2LV15)
